Lipoprotein biosynthesis (signal peptide cleavage) in Proteus mirabilis HI4320

Class: Protein modification. Proteins placed by automatic annotation (unreviewed entries).

Other members. Genes: lspA (PMI0016, B4F2T6)
